Cell Envelope Biosynthesis in Paracoccus versutus DSM 582
Subsystem of EMBL GEMs Paracoccus versutus DSM 582, a genome-scale metabolic model of Paracoccus versutus DSM 582. It holds 117 reactions and 49 genes.
The model file names no subsystems; reactions are grouped by the subsystem or pathway that their identifiers have in BiGG, VMH, KEGG or MetaCyc, so a group may be only a fragment of its pathway.

1. 3-oxoacyl-[acyl-carrier-protein] reductase (n-C4:0), EC 1.1.1.100
   Acetoacetyl-ACP + H+ + Nicotinamide adenine dinucleotide phosphate - reduced <-> (3R)-3-Hydroxyacyl-[acyl-carrier protein] + Nicotinamide adenine dinucleotide phosphate  (cytosol)
   Genes: WP_036753116.1 or WP_036754491.1 or WP_036756078.1 or WP_036757992.1 or WP_036758372.1 or WP_036759574.1

2. 3-hydroxyacyl-[acyl-carrier-protein] dehydratase (n-C4:0), EC 4.2.1.58
   (3R)-3-Hydroxyacyl-[acyl-carrier protein] -> But-2-enoyl-[acyl-carrier protein] + H2O  (cytosol)
   Genes: WP_036756139.1 or WP_052095991.1

3. Enoyl-[acyl-carrier-protein] reductase (NADH) (n-C4:0), EC 2.3.1.-
   But-2-enoyl-[acyl-carrier protein] + H+ + Nicotinamide adenine dinucleotide - reduced -> Butyryl-ACP (n-C4:0ACP) + Nicotinamide adenine dinucleotide  (cytosol)
   Genes: WP_036751796.1

4. 3-oxoacyl-[acyl-carrier-protein] synthase (n-C6:0), EC 2.3.1.86
   Butyryl-ACP (n-C4:0ACP) + H+ + Malonyl-[acyl-carrier protein] -> 3-Oxohexanoyl-[acyl-carrier protein] + Acyl carrier protein + CO2  (cytosol)
   Genes: WP_036749551.1 or WP_036756258.1 or WP_036758116.1 or WP_036760260.1 or WP_036760643.1

5. 3-oxoacyl-[acyl-carrier-protein] reductase (n-C6:0), EC 2.3.1.86
   3-Oxohexanoyl-[acyl-carrier protein] + H+ + Nicotinamide adenine dinucleotide phosphate - reduced <-> (R)-3-Hydroxyhexanoyl-[acyl-carrier protein] + Nicotinamide adenine dinucleotide phosphate  (cytosol)
   Genes: WP_036753116.1 or WP_036754491.1 or WP_036756078.1 or WP_036757992.1 or WP_036758372.1 or WP_036759574.1

6. 3-hydroxyacyl-[acyl-carrier-protein] dehydratase (n-C6:0), EC 4.2.1.59
   (R)-3-Hydroxyhexanoyl-[acyl-carrier protein] -> H2O + Trans-Hex-2-enoyl-[acyl-carrier protein]  (cytosol)
   Genes: WP_036756139.1 or WP_052095991.1

7. Enoyl-[acyl-carrier-protein] reductase (NADH) (n-C6:0), EC 2.3.1.-
   H+ + Nicotinamide adenine dinucleotide - reduced + Trans-Hex-2-enoyl-[acyl-carrier protein] -> Hexanoyl-ACP (n-C6:0ACP) + Nicotinamide adenine dinucleotide  (cytosol)
   Genes: WP_036751796.1

8. 3-oxoacyl-[acyl-carrier-protein] synthase (n-C8:0), EC 2.3.1.86
   H+ + Hexanoyl-ACP (n-C6:0ACP) + Malonyl-[acyl-carrier protein] -> 3-Oxooctanoyl-[acyl-carrier protein] + Acyl carrier protein + CO2  (cytosol)
   Genes: WP_036749551.1 or WP_036756258.1 or WP_036758116.1 or WP_036760260.1 or WP_036760643.1

9. 3-oxoacyl-[acyl-carrier-protein] reductase (n-C8:0), EC 2.3.1.86
   3-Oxooctanoyl-[acyl-carrier protein] + H+ + Nicotinamide adenine dinucleotide phosphate - reduced <-> (R)-3-Hydroxyoctanoyl-[acyl-carrier protein] + Nicotinamide adenine dinucleotide phosphate  (cytosol)
   Genes: WP_036753116.1 or WP_036754491.1 or WP_036756078.1 or WP_036757992.1 or WP_036758372.1 or WP_036759574.1

10. 3-hydroxyacyl-[acyl-carrier-protein] dehydratase (n-C8:0), EC 4.2.1.59
   (R)-3-Hydroxyoctanoyl-[acyl-carrier protein] -> H2O + Trans-Oct-2-enoyl-[acyl-carrier protein]  (cytosol)
   Genes: WP_036756139.1 or WP_052095991.1

11. Enoyl-[acyl-carrier-protein] reductase (NADH) (n-C8:0), EC 2.3.1.-
   H+ + Nicotinamide adenine dinucleotide - reduced + Trans-Oct-2-enoyl-[acyl-carrier protein] -> Nicotinamide adenine dinucleotide + Octanoyl-ACP (n-C8:0ACP)  (cytosol)
   Genes: WP_036751796.1

12. 3-oxoacyl-[acyl-carrier-protein] synthase (n-C10:0), EC 2.3.1.86
   H+ + Malonyl-[acyl-carrier protein] + Octanoyl-ACP (n-C8:0ACP) -> 3-Oxodecanoyl-[acyl-carrier protein] + Acyl carrier protein + CO2  (cytosol)
   Genes: WP_036749551.1 or WP_036756258.1 or WP_036758116.1 or WP_036760260.1 or WP_036760643.1

13. 3-oxoacyl-[acyl-carrier-protein] reductase (n-C10:0), EC 2.3.1.86
   3-Oxodecanoyl-[acyl-carrier protein] + H+ + Nicotinamide adenine dinucleotide phosphate - reduced <-> (R)-3-Hydroxydecanoyl-[acyl-carrier protein] + Nicotinamide adenine dinucleotide phosphate  (cytosol)
   Genes: WP_036753116.1 or WP_036754491.1 or WP_036756078.1 or WP_036757992.1 or WP_036758372.1 or WP_036759574.1

14. 3-hydroxyacyl-[acyl-carrier-protein] dehydratase (n-C10:0), EC 4.2.1.59
   (R)-3-Hydroxydecanoyl-[acyl-carrier protein] -> H2O + Trans-Dec-2-enoyl-[acyl-carrier protein]  (cytosol)
   Genes: WP_036756139.1 or WP_052095991.1

15. Enoyl-[acyl-carrier-protein] reductase (NADH) (n-C10:0), EC 2.3.1.-
   H+ + Nicotinamide adenine dinucleotide - reduced + Trans-Dec-2-enoyl-[acyl-carrier protein] -> Decanoyl-ACP (n-C10:0ACP) + Nicotinamide adenine dinucleotide  (cytosol)
   Genes: WP_036751796.1

16. 3-oxoacyl-[acyl-carrier-protein] synthase (n-C12:0), EC 2.3.1.86
   Decanoyl-ACP (n-C10:0ACP) + H+ + Malonyl-[acyl-carrier protein] -> 3-Oxododecanoyl-[acyl-carrier protein] + Acyl carrier protein + CO2  (cytosol)
   Genes: WP_036749551.1 or WP_036756258.1 or WP_036758116.1 or WP_036760260.1 or WP_036760643.1

17. 3-oxoacyl-[acyl-carrier-protein] reductase (n-C12:0), EC 2.3.1.86
   3-Oxododecanoyl-[acyl-carrier protein] + H+ + Nicotinamide adenine dinucleotide phosphate - reduced <-> (R)-3-Hydroxydodecanoyl-[acyl-carrier protein] + Nicotinamide adenine dinucleotide phosphate  (cytosol)
   Genes: WP_036753116.1 or WP_036754491.1 or WP_036756078.1 or WP_036757992.1 or WP_036758372.1 or WP_036759574.1

18. 3-hydroxyacyl-[acyl-carrier-protein] dehydratase (n-C12:0), EC 4.2.1.59
   (R)-3-Hydroxydodecanoyl-[acyl-carrier protein] -> H2O + Trans-Dodec-2-enoyl-[acyl-carrier protein]  (cytosol)
   Genes: WP_036756139.1 or WP_052095991.1

19. Enoyl-[acyl-carrier-protein] reductase (NADH) (n-C12:0), EC 2.3.1.-
   H+ + Nicotinamide adenine dinucleotide - reduced + Trans-Dodec-2-enoyl-[acyl-carrier protein] -> Dodecanoyl-ACP (n-C12:0ACP) + Nicotinamide adenine dinucleotide  (cytosol)
   Genes: WP_036751796.1

20. 3-oxoacyl-[acyl-carrier-protein] synthase (n-C14:0), EC 2.3.1.86
   Dodecanoyl-ACP (n-C12:0ACP) + H+ + Malonyl-[acyl-carrier protein] -> 3-Oxotetradecanoyl-[acyl-carrier protein] + Acyl carrier protein + CO2  (cytosol)
   Genes: WP_036749551.1 or WP_036756258.1 or WP_036758116.1 or WP_036760260.1 or WP_036760643.1

21. 3-oxoacyl-[acyl-carrier-protein] reductase (n-C14:0), EC 2.3.1.86
   3-Oxotetradecanoyl-[acyl-carrier protein] + H+ + Nicotinamide adenine dinucleotide phosphate - reduced <-> (R)-3-Hydroxytetradecanoyl-[acyl-carrier protein] + Nicotinamide adenine dinucleotide phosphate  (cytosol)
   Genes: WP_036753116.1 or WP_036754491.1 or WP_036756078.1 or WP_036757992.1 or WP_036758372.1 or WP_036759574.1

22. 3-hydroxyacyl-[acyl-carrier-protein] dehydratase (n-C14:0), EC 4.2.1.59
   (R)-3-Hydroxytetradecanoyl-[acyl-carrier protein] -> H2O + Trans-Tetradec-2-enoyl-[acyl-carrier protein]  (cytosol)
   Genes: WP_036756139.1 or WP_052095991.1

23. Enoyl-[acyl-carrier-protein] reductase (NADH) (n-C14:0), EC 2.3.1.-
   H+ + Nicotinamide adenine dinucleotide - reduced + Trans-Tetradec-2-enoyl-[acyl-carrier protein] -> Myristoyl-ACP (n-C14:0ACP) + Nicotinamide adenine dinucleotide  (cytosol)
   Genes: WP_036751796.1

24. 3-oxoacyl-[acyl-carrier-protein] synthase (n-C16:0), EC 2.3.1.86
   H+ + Malonyl-[acyl-carrier protein] + Myristoyl-ACP (n-C14:0ACP) -> 3-Oxohexadecanoyl-[acyl-carrier protein] + Acyl carrier protein + CO2  (cytosol)
   Genes: WP_036749551.1 or WP_036756258.1 or WP_036758116.1 or WP_036760260.1 or WP_036760643.1

25. 3-oxoacyl-[acyl-carrier-protein] reductase (n-C16:0), EC 2.3.1.86
   3-Oxohexadecanoyl-[acyl-carrier protein] + H+ + Nicotinamide adenine dinucleotide phosphate - reduced <-> R-3-hydroxypalmitoyl-[acyl-carrier protein] + Nicotinamide adenine dinucleotide phosphate  (cytosol)
   Genes: WP_036753116.1 or WP_036754491.1 or WP_036756078.1 or WP_036757992.1 or WP_036758372.1 or WP_036759574.1

26. 3-hydroxyacyl-[acyl-carrier-protein] dehydratase (n-C16:0), EC 4.2.1.59
   R-3-hydroxypalmitoyl-[acyl-carrier protein] -> H2O + Trans-Hexadec-2-enoyl-[acyl-carrier protein]  (cytosol)
   Genes: WP_036756139.1 or WP_052095991.1

27. Enoyl-[acyl-carrier-protein] reductase (NADH) (n-C16:0), EC 1.3.1.9
   H+ + Nicotinamide adenine dinucleotide - reduced + Trans-Hexadec-2-enoyl-[acyl-carrier protein] -> Nicotinamide adenine dinucleotide + Palmitoyl-ACP (n-C16:0ACP)  (cytosol)
   Genes: WP_036751796.1

28. 3-oxoacyl-[acyl-carrier-protein] synthase (n-C18:0), EC 2.3.1.41
   H+ + Malonyl-[acyl-carrier protein] + Palmitoyl-ACP (n-C16:0ACP) -> 3-Oxooctadecanoyl-[acyl-carrier protein] + Acyl carrier protein + CO2  (cytosol)
   Genes: WP_036749551.1 or WP_036756258.1 or WP_036758116.1 or WP_036760260.1 or WP_036760643.1

29. 3-oxoacyl-[acyl-carrier-protein] reductase (n-C18:0), EC 1.1.1.100
   3-Oxooctadecanoyl-[acyl-carrier protein] + H+ + Nicotinamide adenine dinucleotide phosphate - reduced <-> (R)-3-Hydroxyoctadecanoyl-[acyl-carrier protein] + Nicotinamide adenine dinucleotide phosphate  (cytosol)
   Genes: WP_036753116.1 or WP_036754491.1 or WP_036756078.1 or WP_036757992.1 or WP_036758372.1 or WP_036759574.1

30. 3-hydroxyacyl-[acyl-carrier-protein] dehydratase (n-C18:0), EC 4.2.1.61
   (R)-3-Hydroxyoctadecanoyl-[acyl-carrier protein] -> H2O + Trans-octadec-2-enoyl-[acyl-carrier protein]  (cytosol)
   Genes: WP_036756139.1 or WP_052095991.1

31. Enoyl-[acyl-carrier-protein] reductase (NADH) (n-C18:0), EC 1.3.1.9
   H+ + Nicotinamide adenine dinucleotide - reduced + Trans-octadec-2-enoyl-[acyl-carrier protein] -> Nicotinamide adenine dinucleotide + Octadecanoyl-ACP (n-C18:0ACP)  (cytosol)
   Genes: WP_036751796.1

32. Enoyl-[acyl-carrier-protein] reductase (NADPH) (n-C18:0), EC 1.3.1.10
   H+ + Nicotinamide adenine dinucleotide phosphate - reduced + Trans-octadec-2-enoyl-[acyl-carrier protein] -> Nicotinamide adenine dinucleotide phosphate + Octadecanoyl-ACP (n-C18:0ACP)  (cytosol)
   Genes: WP_036751796.1 or WP_036756142.1

33. Acyl-[acyl-carrier-protein] synthetase (n-C14:0), EC 6.2.1.20
   Acyl carrier protein + ATP + Tetradecanoate (n-C14:0) -> AMP + Myristoyl-ACP (n-C14:0ACP) + Diphosphate  (cytosol)

34. Acyl-[acyl-carrier-protein] synthetase  (n-C14:1), EC 6.2.1.20
   Acyl carrier protein + ATP + Tetradecenoate (n-C14:1) -> AMP + Diphosphate + Cis-tetradec-7-enoyl-[acyl-carrier protein] (n-C14:1)  (cytosol)

35. 3-oxoacyl-[acyl-carrier-protein] synthase (n-C16:1), EC 2.3.1.41
   H+ + Malonyl-[acyl-carrier protein] + Cis-tetradec-7-enoyl-[acyl-carrier protein] (n-C14:1) -> 3-oxo-cis-palm-9-eoyl-[acyl-carrier protein] + Acyl carrier protein + CO2  (cytosol)
   Genes: WP_036749551.1 or WP_036756258.1 or WP_036758116.1 or WP_036760260.1 or WP_036760643.1

36. 3-oxoacyl-[acyl-carrier-protein] reductase (n-C16:1), EC 1.1.1.100
   3-oxo-cis-palm-9-eoyl-[acyl-carrier protein] + H+ + Nicotinamide adenine dinucleotide phosphate - reduced -> (R)-3-hydroxy-cis-palm-9-eoyl-[acyl-carrier protein] + Nicotinamide adenine dinucleotide phosphate  (cytosol)
   Genes: WP_036753116.1 or WP_036754491.1 or WP_036756078.1 or WP_036757992.1 or WP_036758372.1 or WP_036759574.1

37. 3-hydroxyacyl-[acyl-carrier-protein] dehydratase (n-C16:1), EC 4.2.1.61
   (R)-3-hydroxy-cis-palm-9-eoyl-[acyl-carrier protein] -> H2O + Trans-3-cis-9-palmitoleoyl-[acyl-carrier protein]  (cytosol)
   Genes: WP_036756139.1 or WP_052095991.1

38. Enoyl-[acyl-carrier-protein] reductase (NADH) (n-C16:1), EC 1.3.1.9
   H+ + Nicotinamide adenine dinucleotide - reduced + Trans-3-cis-9-palmitoleoyl-[acyl-carrier protein] -> Cis-hexadec-9-enoyl-[acyl-carrier protein] (n-C16:1) + Nicotinamide adenine dinucleotide  (cytosol)
   Genes: WP_036751796.1

39. 3-oxoacyl-[acyl-carrier-protein] synthase (n-C18:1), EC 2.3.1.179
   H+ + Cis-hexadec-9-enoyl-[acyl-carrier protein] (n-C16:1) + Malonyl-[acyl-carrier protein] -> 3-oxo-cis-vacc-11-enoyl-[acyl-carrier protein] + Acyl carrier protein + CO2  (cytosol)
   Genes: WP_036749551.1 or WP_036756258.1 or WP_036758116.1 or WP_036760260.1 or WP_036760643.1

40. 3-oxoacyl-[acyl-carrier-protein] reductase (n-C18:1), EC 1.1.1.100
   3-oxo-cis-vacc-11-enoyl-[acyl-carrier protein] + H+ + Nicotinamide adenine dinucleotide phosphate - reduced -> (R)-3-hydroxy-cis-vacc-11-enoyl-[acyl-carrier protein] + Nicotinamide adenine dinucleotide phosphate  (cytosol)
   Genes: WP_036753116.1 or WP_036754491.1 or WP_036756078.1 or WP_036757992.1 or WP_036758372.1 or WP_036759574.1

41. 3-hydroxyacyl-[acyl-carrier-protein] dehydratase (n-C18:1), EC 4.2.1.61
   (R)-3-hydroxy-cis-vacc-11-enoyl-[acyl-carrier protein] -> H2O + Trans-3-cis-11-vacceoyl-[acyl-carrier protein]  (cytosol)
   Genes: WP_036756139.1 or WP_052095991.1

42. Enoyl-[acyl-carrier-protein] reductase (NADH) (n-C18:1), EC 1.3.1.9
   H+ + Nicotinamide adenine dinucleotide - reduced + Trans-3-cis-11-vacceoyl-[acyl-carrier protein] -> Nicotinamide adenine dinucleotide + Cis-octadec-11-enoyl-[acyl-carrier protein] (n-C18:1)  (cytosol)
   Genes: WP_036751796.1

43. Enoyl-[acyl-carrier-protein] reductase (NADPH) (n-C18:1), EC 1.3.1.10
   H+ + Nicotinamide adenine dinucleotide phosphate - reduced + Trans-3-cis-11-vacceoyl-[acyl-carrier protein] -> Nicotinamide adenine dinucleotide phosphate + Cis-octadec-11-enoyl-[acyl-carrier protein] (n-C18:1)  (cytosol)
   Genes: WP_036751796.1 or WP_036756142.1

44. Acyl-[acyl-carrier-protein] synthetase  (n-C16:1)
   Acyl carrier protein + ATP + Hexadecenoate (n-C16:1) -> AMP + Cis-hexadec-9-enoyl-[acyl-carrier protein] (n-C16:1) + Diphosphate  (cytosol)

45. Acyl-[acyl-carrier-protein] synthetase  (n-C18:1)
   Acyl carrier protein + ATP + Octadecenoate (n-C18:1) -> AMP + Cis-octadec-11-enoyl-[acyl-carrier protein] (n-C18:1) + Diphosphate  (cytosol)

46. Acyl-[acyl-carrier-protein] synthetase  (n-C12:0), EC 6.2.1.
   Acyl carrier protein + ATP + Dodecanoate (n-C12:0) -> AMP + Dodecanoyl-ACP (n-C12:0ACP) + Diphosphate  (cytosol)

47. Acyl-[acyl-carrier-protein] synthetase  (n-C10:0), EC 6.2.1.20
   Acyl carrier protein + ATP + Decanoate (n-C10:0) -> AMP + Decanoyl-ACP (n-C10:0ACP) + Diphosphate  (cytosol)

48. Acyl-[acyl-carrier-protein] synthetase  (n-C8:0), EC 6.2.1.
   Acyl carrier protein + ATP + Octanoate (n-C8:0) -> AMP + Octanoyl-ACP (n-C8:0ACP) + Diphosphate  (cytosol)

49. Enoyl-[acyl-carrier-protein] reductase (NADPH) (n-C16:1), EC 1.3.1.10
   H+ + Nicotinamide adenine dinucleotide phosphate - reduced + Trans-3-cis-9-palmitoleoyl-[acyl-carrier protein] -> Cis-hexadec-9-enoyl-[acyl-carrier protein] (n-C16:1) + Nicotinamide adenine dinucleotide phosphate  (cytosol)
   Genes: WP_036751796.1 or WP_036756142.1

50. Enoyl-[acyl-carrier-protein] reductase (NADPH) (n-C16:0), EC 1.3.1.10
   H+ + Nicotinamide adenine dinucleotide phosphate - reduced + Trans-Hexadec-2-enoyl-[acyl-carrier protein] -> Nicotinamide adenine dinucleotide phosphate + Palmitoyl-ACP (n-C16:0ACP)  (cytosol)
   Genes: WP_036751796.1 or WP_036756142.1

51. Enoyl-[acyl-carrier-protein] reductase (NADPH) (n-C14:0), EC 2.3.1.86
   H+ + Nicotinamide adenine dinucleotide phosphate - reduced + Trans-Tetradec-2-enoyl-[acyl-carrier protein] -> Myristoyl-ACP (n-C14:0ACP) + Nicotinamide adenine dinucleotide phosphate  (cytosol)
   Genes: WP_036751796.1 or WP_036756142.1

52. Enoyl-[acyl-carrier-protein] reductase (NADPH) (n-C12:0), EC 2.3.1.86
   H+ + Nicotinamide adenine dinucleotide phosphate - reduced + Trans-Dodec-2-enoyl-[acyl-carrier protein] -> Dodecanoyl-ACP (n-C12:0ACP) + Nicotinamide adenine dinucleotide phosphate  (cytosol)
   Genes: WP_036751796.1 or WP_036756142.1

53. Enoyl-[acyl-carrier-protein] reductase (NADPH) (n-C10:0), EC 2.3.1.86
   H+ + Nicotinamide adenine dinucleotide phosphate - reduced + Trans-Dec-2-enoyl-[acyl-carrier protein] -> Decanoyl-ACP (n-C10:0ACP) + Nicotinamide adenine dinucleotide phosphate  (cytosol)
   Genes: WP_036751796.1 or WP_036756142.1

54. Trans-2-decenoyl-ACP isomerase
   Trans-Dec-2-enoyl-[acyl-carrier protein] <-> Cis-dec-3-enoyl-[acyl-carrier protein] (n-C10:1)  (cytosol)
   Genes: WP_036756139.1 or WP_052095991.1

55. 3-oxoacyl-[acyl-carrier-protein] synthase (n-C12:1), EC 2.3.1.41
   Cis-dec-3-enoyl-[acyl-carrier protein] (n-C10:1) + H+ + Malonyl-[acyl-carrier protein] -> 3-oxo-cis-dodec-5-enoyl-[acyl-carrier protein] + Acyl carrier protein + CO2  (cytosol)
   Genes: WP_036749551.1 or WP_036756258.1 or WP_036758116.1 or WP_036760260.1 or WP_036760643.1

56. 3-oxoacyl-[acyl-carrier-protein] reductase (n-C12:1), EC 1.1.1.100
   3-oxo-cis-dodec-5-enoyl-[acyl-carrier protein] + H+ + Nicotinamide adenine dinucleotide phosphate - reduced -> (R)-3-hydroxy-cis-dodec-5-enoyl-[acyl-carrier protein] + Nicotinamide adenine dinucleotide phosphate  (cytosol)
   Genes: WP_036753116.1 or WP_036754491.1 or WP_036756078.1 or WP_036757992.1 or WP_036758372.1 or WP_036759574.1

57. 3-hydroxyacyl-[acyl-carrier-protein] dehydratase (n-C12:1), EC 4.2.1.61
   (R)-3-hydroxy-cis-dodec-5-enoyl-[acyl-carrier protein] -> H2O + Trans-3-cis-5-dodecenoyl-[acyl-carrier protein]  (cytosol)
   Genes: WP_036756139.1 or WP_052095991.1

58. Enoyl-[acyl-carrier-protein] reductase (NADH) (n-C12:1), EC 1.3.1.9
   H+ + Nicotinamide adenine dinucleotide - reduced + Trans-3-cis-5-dodecenoyl-[acyl-carrier protein] -> Cis-dodec-5-enoyl-[acyl-carrier protein] (n-C12:1) + Nicotinamide adenine dinucleotide  (cytosol)
   Genes: WP_036751796.1

59. 3-oxoacyl-[acyl-carrier-protein] synthase (n-C14:1), EC 2.3.1.41
   Cis-dodec-5-enoyl-[acyl-carrier protein] (n-C12:1) + H+ + Malonyl-[acyl-carrier protein] -> 3-oxo-cis-myristol-7-eoyl-[acyl-carrier protein] + Acyl carrier protein + CO2  (cytosol)
   Genes: WP_036749551.1 or WP_036756258.1 or WP_036758116.1 or WP_036760260.1 or WP_036760643.1

60. 3-oxoacyl-[acyl-carrier-protein] reductase (n-C14:1), EC 1.1.1.100
   3-oxo-cis-myristol-7-eoyl-[acyl-carrier protein] + H+ + Nicotinamide adenine dinucleotide phosphate - reduced -> (R)-3-hydroxy-cis-myristol-7-eoyl-[acyl-carrier protein] + Nicotinamide adenine dinucleotide phosphate  (cytosol)
   Genes: WP_036753116.1 or WP_036754491.1 or WP_036756078.1 or WP_036757992.1 or WP_036758372.1 or WP_036759574.1

61. 3-hydroxyacyl-[acyl-carrier-protein] dehydratase (n-C14:1), EC 4.2.1.61
   (R)-3-hydroxy-cis-myristol-7-eoyl-[acyl-carrier protein] -> H2O + Trans-3-cis-7-myristoleoyl-[acyl-carrier protein]  (cytosol)
   Genes: WP_036756139.1 or WP_052095991.1

62. Enoyl-[acyl-carrier-protein] reductase (NADH) (n-C14:1), EC 1.3.1.9
   H+ + Nicotinamide adenine dinucleotide - reduced + Trans-3-cis-7-myristoleoyl-[acyl-carrier protein] -> Nicotinamide adenine dinucleotide + Cis-tetradec-7-enoyl-[acyl-carrier protein] (n-C14:1)  (cytosol)
   Genes: WP_036751796.1

63. Enoyl-[acyl-carrier-protein] reductase (NADPH) (n-C14:1), EC 1.3.1.10
   H+ + Nicotinamide adenine dinucleotide phosphate - reduced + Trans-3-cis-7-myristoleoyl-[acyl-carrier protein] -> Nicotinamide adenine dinucleotide phosphate + Cis-tetradec-7-enoyl-[acyl-carrier protein] (n-C14:1)  (cytosol)
   Genes: WP_036751796.1 or WP_036756142.1

64. Enoyl-[acyl-carrier-protein] reductase (NADPH) (n-C12:1), EC 1.3.1.10
   H+ + Nicotinamide adenine dinucleotide phosphate - reduced + Trans-3-cis-5-dodecenoyl-[acyl-carrier protein] -> Cis-dodec-5-enoyl-[acyl-carrier protein] (n-C12:1) + Nicotinamide adenine dinucleotide phosphate  (cytosol)
   Genes: WP_036751796.1 or WP_036756142.1

65. Enoyl-[acyl-carrier-protein] reductase (NADPH) (n-C8:0), EC 2.3.1.86
   H+ + Nicotinamide adenine dinucleotide phosphate - reduced + Trans-Oct-2-enoyl-[acyl-carrier protein] -> Nicotinamide adenine dinucleotide phosphate + Octanoyl-ACP (n-C8:0ACP)  (cytosol)
   Genes: WP_036751796.1 or WP_036756142.1

66. Enoyl-[acyl-carrier-protein] reductase (NADPH) (n-C6:0), EC 2.3.1.86
   H+ + Nicotinamide adenine dinucleotide phosphate - reduced + Trans-Hex-2-enoyl-[acyl-carrier protein] -> Hexanoyl-ACP (n-C6:0ACP) + Nicotinamide adenine dinucleotide phosphate  (cytosol)
   Genes: WP_036751796.1 or WP_036756142.1

67. Enoyl-[acyl-carrier-protein] reductase (NADPH) (n-C4:0), EC 2.3.1.86
   But-2-enoyl-[acyl-carrier protein] + H+ + Nicotinamide adenine dinucleotide phosphate - reduced -> Butyryl-ACP (n-C4:0ACP) + Nicotinamide adenine dinucleotide phosphate  (cytosol)
   Genes: WP_036751796.1 or WP_036756142.1

68. D-alanine-D-alanine ligase (reversible), EC 6.3.2.4
   2 D-Alanine + ATP <-> ADP + D-Alanyl-D-alanine + H+ + Phosphate  (cytosol)
   Genes: WP_036754971.1

69. UDP-N-acetylmuramoyl-L-alanyl-D-glutamyl-meso-2,6-diaminopimeloyl-D-alanyl-D-alanine synthetase, EC 6.3.2.10
   D-Alanyl-D-alanine + ATP + UDP-N-acetylmuramoyl-L-alanyl-D-gamma-glutamyl-meso-2,6-diaminopimelate -> ADP + H+ + Phosphate + UDP-N-acetylmuramoyl-L-alanyl-D-glutamyl-meso-2,6-diaminopimeloyl-D-alanyl-D-alanine  (cytosol)
   Genes: WP_036750194.1

70. Phospho-N-acetylmuramoyl-pentapeptide-transferase (meso-2,6-diaminopimelate), EC 2.7.8.13
   Undecaprenyl phosphate + UDP-N-acetylmuramoyl-L-alanyl-D-glutamyl-meso-2,6-diaminopimeloyl-D-alanyl-D-alanine -> Undecaprenyl-diphospho-N-acetylmuramoyl-L-alanyl-D-glutamyl-meso-2,6-diaminopimeloyl-D-alanyl-D-alanine + UMP  (cytosol)
   Genes: WP_036750191.1

71. UDP-N-acetylglucosamine-N-acetylmuramyl-(pentapeptide)pyrophosphoryl-undecaprenol N-acetylglucosamine transferase, EC 2.4.1.227
   UDP-N-acetyl-D-glucosamine + Undecaprenyl-diphospho-N-acetylmuramoyl-L-alanyl-D-glutamyl-meso-2,6-diaminopimeloyl-D-alanyl-D-alanine -> H+ + Undecaprenyl-diphospho-N-acetylmuramoyl-(N-acetylglucosamine)-L-ala-D-glu-meso-2,6-diaminopimeloyl-D-ala-D-ala + UDP  (cytosol)
   Genes: WP_036754955.1

72. Ethanolamine ammonia-lyase, EC 4.3.1.7
   Ethanolamine -> Acetaldehyde + Ammonium  (cytosol)

73. Fatty-acid-CoA ligase (decanoate transport via vectoral Co-A coupling)
   ATP [cytosol] + Coenzyme A [cytosol] + Decanoate (n-C10:0) [periplasm] + H+ [periplasm] -> AMP [cytosol] + Decanoyl-CoA (n-C10:0CoA) [cytosol] + H+ [cytosol] + Diphosphate [cytosol]
   Genes: WP_036754487.1 or WP_036755943.1 or WP_036757194.1 or WP_036760265.1 or WP_036760682.1 or WP_036760826.1

74. Fatty-acid-CoA thioesterase (decanoate), EC 3.1.2.2
   Decanoyl-CoA (n-C10:0CoA) + H2O -> Coenzyme A + Decanoate (n-C10:0) + H+  (cytosol)

75. Fatty-acid-CoA ligase (dodecanoate transport via vectoral Co-A coupling)
   ATP [cytosol] + Coenzyme A [cytosol] + Dodecanoate (n-C12:0) [periplasm] + H+ [periplasm] -> AMP [cytosol] + Dodecanoyl-CoA (n-C12:0CoA) [cytosol] + H+ [cytosol] + Diphosphate [cytosol]
   Genes: WP_036754487.1 or WP_036755943.1 or WP_036757194.1 or WP_036760265.1 or WP_036760682.1 or WP_036760826.1

76. Fatty-acid-CoA ligase (tetradecanoate transport via vectoral Co-A coupling)
   ATP [cytosol] + Coenzyme A [cytosol] + H+ [periplasm] + Tetradecanoate (n-C14:0) [periplasm] -> AMP [cytosol] + H+ [cytosol] + Diphosphate [cytosol] + Tetradecanoyl-CoA (n-C14:0CoA) [cytosol]
   Genes: WP_036754487.1 or WP_036755943.1 or WP_036757194.1 or WP_036760265.1 or WP_036760682.1 or WP_036760826.1

77. Fatty-acid-CoA thioesterase (tetradecanoate), EC 3.1.2.2
   H2O + Tetradecanoyl-CoA (n-C14:0CoA) -> Coenzyme A + H+ + Tetradecanoate (n-C14:0)  (cytosol)
   Genes: WP_036754375.1

78. Fatty-acid-CoA ligase (tetradecenoate transport via vectoral Co-A coupling)
   ATP [cytosol] + Coenzyme A [cytosol] + H+ [periplasm] + Tetradecenoate (n-C14:1) [periplasm] -> AMP [cytosol] + H+ [cytosol] + Diphosphate [cytosol] + Tetradecenoyl-CoA (n-C14:1CoA) [cytosol]
   Genes: WP_036754487.1 or WP_036755943.1 or WP_036757194.1 or WP_036760682.1 or WP_036760826.1

79. Fatty-acid-CoA thioesterase (tetradecenoate)
   H2O + Tetradecenoyl-CoA (n-C14:1CoA) -> Coenzyme A + H+ + Tetradecenoate (n-C14:1)  (cytosol)

80. Fatty-acid-CoA ligase (hexadecanoate transport via vectoral Co-A coupling)
   ATP [cytosol] + Coenzyme A [cytosol] + H+ [periplasm] + Hexadecanoate (n-C16:0) [periplasm] -> AMP [cytosol] + H+ [cytosol] + Palmitoyl-CoA (n-C16:0CoA) [cytosol] + Diphosphate [cytosol]
   Genes: WP_036754487.1 or WP_036755943.1 or WP_036757194.1 or WP_036760265.1 or WP_036760682.1 or WP_036760826.1

81. Fatty-acid-CoA thioesterase (hexadecanoate), EC 3.1.2.22
   H2O + Palmitoyl-CoA (n-C16:0CoA) -> Coenzyme A + H+ + Hexadecanoate (n-C16:0)  (cytosol)
   Genes: WP_036754375.1

82. Fatty-acid-CoA ligase (hexadecenoate transport via vectoral Co-A coupling)
   ATP [cytosol] + Coenzyme A [cytosol] + H+ [periplasm] + Hexadecenoate (n-C16:1) [periplasm] -> AMP [cytosol] + H+ [cytosol] + Hexadecenoyl-CoA (n-C16:1CoA) [cytosol] + Diphosphate [cytosol]
   Genes: WP_036754487.1 or WP_036755943.1 or WP_036757194.1 or WP_036760682.1 or WP_036760826.1

83. Fatty-acid-CoA thioesterase (hexadecenoate)
   H2O + Hexadecenoyl-CoA (n-C16:1CoA) -> Coenzyme A + H+ + Hexadecenoate (n-C16:1)  (cytosol)
   Genes: WP_036754375.1

84. Fatty-acid-CoA ligase (octadecanoate transport via vectoral Co-A coupling)
   ATP [cytosol] + Coenzyme A [cytosol] + H+ [periplasm] + Octadecanoate (n-C18:0) [periplasm] -> AMP [cytosol] + H+ [cytosol] + Diphosphate [cytosol] + Stearoyl-CoA (n-C18:0CoA) [cytosol]
   Genes: WP_036754487.1 or WP_036755943.1 or WP_036757194.1 or WP_036760682.1 or WP_036760826.1

85. Fatty-acid-CoA ligase (octadecenoate transport via vectoral Co-A coupling)
   ATP [cytosol] + Coenzyme A [cytosol] + H+ [periplasm] + Octadecenoate (n-C18:1) [periplasm] -> AMP [cytosol] + H+ [cytosol] + Octadecenoyl-CoA (n-C18:1CoA) [cytosol] + Diphosphate [cytosol]
   Genes: WP_036754487.1 or WP_036755943.1 or WP_036757194.1 or WP_036760682.1 or WP_036760826.1

86. Fatty-acid-CoA ligase (hexanoate transport via vectoral Co-A coupling)
   ATP [cytosol] + Coenzyme A [cytosol] + H+ [periplasm] + Hexanoate (n-C6:0) [periplasm] -> AMP [cytosol] + H+ [cytosol] + Hexanoyl-CoA (n-C6:0CoA) [cytosol] + Diphosphate [cytosol]
   Genes: WP_036754487.1 or WP_036755943.1 or WP_036757194.1 or WP_036760265.1 or WP_036760682.1 or WP_036760826.1

87. Fatty-acid-CoA ligase (octanoate transport via vectoral Co-A coupling)
   ATP [cytosol] + Coenzyme A [cytosol] + H+ [periplasm] + Octanoate (n-C8:0) [periplasm] -> AMP [cytosol] + H+ [cytosol] + Octanoyl-CoA (n-C8:0CoA) [cytosol] + Diphosphate [cytosol]
   Genes: WP_036754487.1 or WP_036755943.1 or WP_036757194.1 or WP_036760265.1 or WP_036760682.1 or WP_036760826.1

88. Fatty-acid-CoA thioesterase (octanoate)
   H2O + Octanoyl-CoA (n-C8:0CoA) -> Coenzyme A + H+ + Octanoate (n-C8:0)  (cytosol)

89. Glucosamine-1-phosphate N-acetyltransferase, EC 2.3.1.157
   Acetyl-CoA + D-Glucosamine 1-phosphate -> N-Acetyl-D-glucosamine 1-phosphate + Coenzyme A + H+  (cytosol)
   Genes: WP_036750152.1

90. UDP-N-acetylglucosamine diphosphorylase, EC 2.7.7.23
   N-Acetyl-D-glucosamine 1-phosphate + H+ + UTP -> Diphosphate + UDP-N-acetyl-D-glucosamine  (cytosol)
   Genes: WP_036750152.1

91. UDP-N-acetylglucosamine 1-carboxyvinyltransferase, EC 2.5.1.7
   Phosphoenolpyruvate + UDP-N-acetyl-D-glucosamine -> Phosphate + UDP-N-acetyl-3-O-(1-carboxyvinyl)-D-glucosamine  (cytosol)
   Genes: WP_036751737.1

92. UDP-N-acetylenolpyruvoylglucosamine reductase, EC 1.3.1.98
   H+ + Nicotinamide adenine dinucleotide phosphate - reduced + UDP-N-acetyl-3-O-(1-carboxyvinyl)-D-glucosamine -> Nicotinamide adenine dinucleotide phosphate + UDP-N-acetylmuramate  (cytosol)
   Genes: WP_036754968.1

93. UDP-N-acetylmuramoyl-L-alanine synthetase, EC 6.3.2.8
   L-Alanine + ATP + UDP-N-acetylmuramate -> ADP + H+ + Phosphate + UDP-N-acetylmuramoyl-L-alanine  (cytosol)
   Genes: WP_036754958.1

94. UDP-N-acetylmuramoyl-L-alanyl-D-glutamate synthetase, EC 6.3.2.9
   ATP + D-Glutamate + UDP-N-acetylmuramoyl-L-alanine -> ADP + H+ + Phosphate + UDP-N-acetylmuramoyl-L-alanyl-D-glutamate  (cytosol)
   Genes: WP_036750188.1

95. UDP-N-acetylmuramoyl-L-alanyl-D-glutamyl-meso-2,6-diaminopimelate synthetase, EC 6.3.2.13
   Meso-2,6-Diaminoheptanedioate + ATP + UDP-N-acetylmuramoyl-L-alanyl-D-glutamate -> ADP + H+ + Phosphate + UDP-N-acetylmuramoyl-L-alanyl-D-gamma-glutamyl-meso-2,6-diaminopimelate  (cytosol)
   Genes: WP_036750377.1

96. Alpha-D-glucose cytidylyltransferase, EC 2.7.7.33
   CTP + D-Glucose 1-phosphate + H+ <-> Diphosphate + CDP-glucose  (cytosol)

97. CDP glucose 4 6 dehydratase, EC 4.2.1.45
   CDP-glucose -> H2O + CDP-4-dehydro-6-deoxy-D-glucose  (cytosol)

98. CDP 4 dehydro 6 deoxyglucose reductase
   H+ + Nicotinamide adenine dinucleotide - reduced + CDP-4-dehydro-6-deoxy-D-glucose -> H2O + Nicotinamide adenine dinucleotide + CDP-4-dehydro-3-6-dideoxy-D-glucose  (cytosol)

99. CDP abequose synthase
   H+ + Nicotinamide adenine dinucleotide - reduced + CDP-4-dehydro-3-6-dideoxy-D-glucose -> Nicotinamide adenine dinucleotide + CDP-abequose  (cytosol)

100. Abequosyl transferase
   CDP-abequose + Undecaprenyl diphosphate galactose-rhamnose-mannose -> CDP + H+ + Undecaprenyl diphosphate galactose-rhamnose-mannose-abequose  (cytosol)

101. O-antigen Acetyl-Transferase
   Acetyl-CoA + Undecaprenyl diphosphate galactose-rhamnose-mannose-abequose -> Coenzyme A + Undecaprenyl diphosphate galactose-rhamnose-mannose-abequose-acetyl  (cytosol)

102. Glucose-1-phosphate thymidylyltransferase, EC 2.7.7.24
   DTTP + D-Glucose 1-phosphate + H+ -> DTDPglucose + Diphosphate  (cytosol)
   Genes: WP_036760470.1

103. DTDPglucose 4,6-dehydratase, EC 4.2.1.46
   DTDPglucose -> DTDP-4-dehydro-6-deoxy-D-glucose + H2O  (cytosol)
   Genes: WP_036753211.1 or WP_036760465.1

104. DTDP-4-dehydrorhamnose 3,5-epimerase, EC 5.1.3.13
   DTDP-4-dehydro-6-deoxy-D-glucose -> DTDP-4-dehydro-6-deoxy-L-mannose  (cytosol)
   Genes: WP_036760464.1

105. DTDP-4-dehydrorhamnose reductase, EC 1.1.1.133
   DTDP-4-dehydro-6-deoxy-L-mannose + H+ + Nicotinamide adenine dinucleotide phosphate - reduced -> DTDP-L-rhamnose + Nicotinamide adenine dinucleotide phosphate  (cytosol)
   Genes: WP_036760467.1

106. Rhamnosyl transferase
   DTDP-L-rhamnose + Undecaprenyl diphosphate galactose -> DTDP + H+ + Undecaprenyl diphosphate galactose-rhamnose  (cytosol)

107. Mannosyl transferase
   GDP-D-mannose + Undecaprenyl diphosphate galactose-rhamnose -> GDP + H+ + Undecaprenyl diphosphate galactose-rhamnose-mannose  (cytosol)

108. UTP-glucose-1-phosphate uridylyltransferase (irreversible), EC 2.7.7.9
   D-Glucose 1-phosphate + H+ + UTP -> Diphosphate + UDPglucose  (cytosol)
   Genes: WP_036752388.1

109. UDPglucose 6-dehydrogenase, EC 1.1.1.22
   H2O + 2 Nicotinamide adenine dinucleotide + UDPglucose -> 3 H+ + 2 Nicotinamide adenine dinucleotide - reduced + UDP-D-glucuronate  (cytosol)
   Genes: WP_036755787.1

110. Glutamine-fructose-6-phosphate transaminase, EC 2.6.1.16
   D-Fructose 6-phosphate + L-Glutamine -> D-Glucosamine 6-phosphate + L-Glutamate  (cytosol)
   Genes: WP_036750155.1 or WP_036751938.1

111. Phosphoglucosamine mutase, EC 5.4.2.10
   D-Glucosamine 1-phosphate <-> D-Glucosamine 6-phosphate  (cytosol)
   Genes: WP_036750292.1

112. Glutamate racemase, EC 5.1.1.3
   D-Glutamate <-> L-Glutamate  (cytosol)
   Genes: WP_036756470.1

113. Mannose-1-phosphate guanylyltransferase (GDP), EC 2.7.7.22
   GDP + H+ + D-Mannose 1-phosphate -> GDP-D-mannose + Phosphate  (cytosol)
   Genes: WP_036753967.1

114. GDP-mannose mannosyl hydrolase
   GDP-D-mannose + H2O -> GDP + H+ + D-Mannose  (cytosol)

115. Myo-inositol 1-phosphatase, EC 3.1.3.25
   H2O + 1D-myo-Inositol 1-phosphate -> Myo-Inositol + Phosphate  (cytosol)
   Genes: WP_036751505.1 or WP_036752221.1 or WP_036752814.1 or WP_036753180.1

116. Undecaprenyl-diphosphatase
   H2O + Undecaprenyl diphosphate -> H+ + Phosphate + Undecaprenyl phosphate  (cytosol)
   Genes: WP_036751904.1

117. Undecaprenol-phosphate galactosephosphotransferase
   2 H+ + Undecaprenyl phosphate + UDPgalactose -> UMP + Undecaprenyl diphosphate galactose  (cytosol)